Organism: Homo sapiens
Evidence: text mining, prediction, high-throughput screens or automatic expansion of pathway diagrams; not curated as such by hand

Text-mined or predicted regulation:
1. Transcription factors without a cited paper, each regulates transcription of [this gene product]: CTCF, ELK4 [ENCODE-proximal]; E2F1 [PAZAR, DoRothEA confidence D]

Target: LRRC46
Identifier: Q96FV0
Protein name: Leucine-rich repeat-containing protein 46